Organism: Nonomuraea mesophila. Proteins placed by automatic annotation (unreviewed entries).

Sub-pathway: glycine from L-threonine
Step 1 of 2: L-threonine 3-dehydrogenase (EC 1.1.1.103). Genes: tdh (E1295_35115, A0A4R5EPW1)
  L-threonine + NAD(+) = (2S)-2-amino-3-oxobutanoate + NADH + H(+) [RHEA:13161]
Step 2 of 2: glycine C-acetyltransferase (EC 2.3.1.29). Genes: kbl (E1295_35120, A0A4R5EPJ9)
  glycine + acetyl-CoA = (2S)-2-amino-3-oxobutanoate + CoA [RHEA:20736]

Pathway: L-threonine degradation via oxydo-reductase pathway (amino-acid degradation) in Nonomuraea mesophila.
